Cobalamin transport and metabolism - Brevibacillus parabrevis
KEGG pathway bpab04980
Organism: Brevibacillus parabrevis (Prokaryotes > Bacteria > Bacilli > Brevibacillus)
Projected from a reference pathway through KEGG orthologs, so not all of it need apply to this organism.
Class: Organismal Systems > Digestive system

Interactions and regulation (reference wiring, genes placed by orthology)
  Key: -> activation, -| inhibition, => induced expression, =| repressed expression, --- binding, -+- dissociation, ..> indirect effect, -/- lost interaction, ... state change.
  PSE45_05270 [MMAB] -> Cob(II)alamin (binding/association)
  Cobamide coenzyme -> scpA/PSE45_13355 [MUT]
  Cobamide coenzyme --- meaB
  meaB --- scpA/PSE45_13355 [MUT]

Genes
  PSE45_05270: cob(I)yrinic acid a,c-diamide adenosyltransferase [K00798; EC 2.5.1.17]
  meaB (PSE45_13365): methylmalonyl Co-A mutase-associated GTPase MeaB [K07588; EC 3.6.5.-]
  PSE45_13355: methylmalonyl-CoA mutase family protein [K01847; EC 5.4.99.2]
  scpA (PSE45_13360): methylmalonyl-CoA mutase [K01847; EC 5.4.99.2]
  metH (PSE45_10870): methionine synthase [K00548; EC 2.1.1.13]
